MapMan bin: Protein modification > phosphorylation > TKL protein kinase superfamily > LRR-XIII protein kinase families > protein kinase (LRR-XIIIb)
Species: Oryza sativa Japonica Group
Database: MapMan bin assignment (MapMan store resource 541)
Identifier: 18.4.1.13.2
Parent bin: Protein modification > phosphorylation > TKL protein kinase superfamily > LRR-XIII protein kinase families

Genes assigned to this bin (2):
- LOC4340000 (LRR receptor-like serine/threonine-protein kinase SIK1)
- LOC4340427 (LRR receptor-like serine/threonine-protein kinase ER1)
